Organism: Rattus norvegicus (translated from human by orthology)
Evidence: text mining, prediction, high-throughput screens or automatic expansion of pathway diagrams; not curated as such by hand

Text-mined or predicted regulation:
1. Transcription factors without a cited paper, each regulates transcription of [this gene product]: A0A8I5ZMQ8, Rad21 [ENCODE-proximal]; Ep300 [ENCODE-distal]; Onecut1 [ReMap, DoRothEA confidence D]

Target: Flrt3
Identifier: B1H234
Protein name: Leucine-rich repeat transmembrane protein FLRT3